# Vesicle trafficking > endocytic trafficking > ESCRT-mediated sorting

Organism: Solanum tuberosum
Source: MapMan bin assignment (Mercator4 v7, UniTato)

Vesicle trafficking > endocytic trafficking > ESCRT-mediated sorting > ESCRT-I complex (7):
- Soltu.DM.02G019870
- Soltu.DM.03G002860
- Soltu.DM.09G004020
- Soltu.DM.10G000380
- Soltu.DM.10G021500
- Soltu.DM.10G022020
- Soltu.DM.10G024580

Vesicle trafficking > endocytic trafficking > ESCRT-mediated sorting > ESCRT-II complex (4):
- Soltu.DM.01G036090
- Soltu.DM.08G021860
- Soltu.DM.08G021880
- Soltu.DM.10G001450

Vesicle trafficking > endocytic trafficking > ESCRT-mediated sorting > ESCRT-III complex (23):
- Soltu.DM.02G019410
- Soltu.DM.04G026840
- Soltu.DM.08G014070
- Soltu.DM.01G030380
- Soltu.DM.11G023740
- Soltu.DM.08G011370
- Soltu.DM.05G014160
- Soltu.DM.06G001550
- Soltu.DM.02G012670
- Soltu.DM.12G003770
- Soltu.DM.11G007420
- Soltu.DM.12G026010
- Soltu.DM.06G001680
- Soltu.DM.06G001900
- Soltu.DM.02G005690
- Soltu.DM.04G036890
- Soltu.DM.05G025720
- Soltu.DM.06G022780
- Soltu.DM.02G023500
- Soltu.DM.11G020630
- Soltu.DM.06G030220
- Soltu.DM.10G022060
- Soltu.DM.03G036090

Vesicle trafficking > endocytic trafficking > ESCRT-mediated sorting > VPS4-VTA1 ESCRT-disassembly complex (4):
Soltu.DM.07G026680 Soltu.DM.11G021650 Soltu.DM.11G021640 Soltu.DM.11G006220

Vesicle trafficking > endocytic trafficking > ESCRT-mediated sorting > regulatory protein *(ISTL) (15):
- Soltu.DM.02G023130
- Soltu.DM.02G025700
- Soltu.DM.03G034670
- Soltu.DM.04G002020
- Soltu.DM.04G002030
- Soltu.DM.04G028690
- Soltu.DM.05G002870
- Soltu.DM.06G023240
- Soltu.DM.07G009030
- Soltu.DM.07G009810
- Soltu.DM.07G019620
- Soltu.DM.07G024540
- Soltu.DM.12G010530
- Soltu.DM.12G010540
- Soltu.DM.12G028290

22 > 3 > 1 > 6 (1):
Soltu.DM.02G034040

Identifier: 22.3.1
Parent bin: Vesicle trafficking > endocytic trafficking
Child terms with annotated genes: Vesicle trafficking > endocytic trafficking > ESCRT-mediated sorting > ESCRT-I complex (7); Vesicle trafficking > endocytic trafficking > ESCRT-mediated sorting > ESCRT-II complex (4); Vesicle trafficking > endocytic trafficking > ESCRT-mediated sorting > ESCRT-III complex (23); Vesicle trafficking > endocytic trafficking > ESCRT-mediated sorting > VPS4-VTA1 ESCRT-disassembly complex (4); Vesicle trafficking > endocytic trafficking > ESCRT-mediated sorting > regulatory protein *(ISTL) (15); 22 > 3 > 1 > 6 (1)
